IMP biosynthesis via salvage pathway in Anopheles coluzzii

Class: Purine metabolism. Proteins placed by automatic annotation (unreviewed entries).

Sub-pathway: IMP from AMP
Step 1 of 1: AMP deaminase (EC 3.5.4.6). Genes: ACON000577 (A0A6E8UYN5)
  AMP + H2O + H(+) = IMP + NH4(+) [RHEA:14777]
